Ligand: PRG4
Organism: Sus scrofa

Receptors in cell-cell communication lists:
CD44: listed by ConnectomeDB2025; inferred from the human pair; PMID 25708025
TLR2: listed by ConnectomeDB2025; inferred from the human pair; PMID 26643105
TLR4 (Toll-like receptor 4): listed by ConnectomeDB2025; inferred from the human pair; PMID 26643105